Organism: Zostera marina
Source: MapMan bin assignment (PLAZA 5.0)

Subgroup 1 (2):
Zosma01g25600, Zosma02g25050

Subgroup 2 (2):
Zosma01g32410 Zosma03g22950

Subgroup 3 (24):
Zosma04g01220, Zosma02g07290, Zosma01g34440, Zosma01g12390, Zosma01g04350, Zosma05g08290, Zosma03g16890, Zosma01g35250, Zosma06g20670, Zosma05g24220, Zosma01g32240, Zosma03g16840, Zosma05g11130, Zosma01g05310, Zosma01g38960, Zosma05g23090, Zosma06g16400, Zosma05g24170, Zosma05g08150, Zosma01g35410, Zosma04g26880, Zosma06g09980, Zosma01g10270, Zosma03g12500

Subgroup 4 (78):
Zosma03g27610, Zosma06g25510, Zosma01g12040, Zosma02g18400, Zosma01g29460, Zosma03g19890, Zosma03g05950, Zosma02g04280, Zosma01g33420, Zosma06g25840, Zosma03g35710, Zosma06g26180, Zosma02g02810, Zosma06g10580, Zosma01g27570, Zosma01g03130, Zosma02g02820, Zosma05g29860, Zosma06g12460, Zosma02g06560, Zosma06g12230, Zosma06g17280, Zosma06g27260, Zosma03g15850, Zosma01g09020,
Zosma05g32050, Zosma05g05330, Zosma01g24530, Zosma06g11180, Zosma01g07330, Zosma05g25240, Zosma03g18660, Zosma05g14490, Zosma03g28880, Zosma06g05620, Zosma02g18700, Zosma04g06880, Zosma02g19290, Zosma01g05070, Zosma02g05590, Zosma05g19290, Zosma06g06940, Zosma03g23410, Zosma06g22690, Zosma01g31510, Zosma01g30360, Zosma06g30670, Zosma02g03040, Zosma04g23090, Zosma03g21400,
Zosma06g01360, Zosma02g19260, Zosma06g29200, Zosma01g08450, Zosma03g34410, Zosma01g25450, Zosma03g19540, Zosma02g20200, Zosma06g06680, Zosma06g08310, Zosma01g07320, Zosma03g01230, Zosma04g18000, Zosma03g35250, Zosma06g03640, Zosma01g12020, Zosma02g23580, Zosma06g26170, Zosma05g31330, Zosma04g07070, Zosma05g07290, Zosma03g00490, Zosma05g33420, Zosma03g25290, Zosma01g27630,
Zosma05g20850, Zosma06g16980, Zosma01g40050

Subgroup 5 (9):
Zosma01g06680, Zosma01g27740, Zosma02g19610, Zosma03g01690, Zosma03g23850, Zosma04g02090, Zosma04g25300, Zosma05g08860, Zosma05g19570

Subgroup 6 (4):
Zosma01g06640 Zosma02g02500 Zosma02g20290 Zosma04g04190

Subgroup 7 (1):
Zosma03g33020

Subgroup 8 (3):
Zosma03g20280, Zosma06g20070, Zosma02g25600

Subgroup 9 (1):
Zosma03g22920

MapMan bin: Protein homeostasis > ubiquitin-proteasome system > ubiquitin-fold protein conjugation > ubiquitin conjugation (ubiquitylation) > ubiquitin-ligase E3 activities > RING-domain E3 ligase activities
Identifier: 19.2.2.1.4.3
Parent bin: Protein homeostasis > ubiquitin-proteasome system > ubiquitin-fold protein conjugation > ubiquitin conjugation (ubiquitylation) > ubiquitin-ligase E3 activities
Child terms with annotated genes: Protein homeostasis > ubiquitin-proteasome system > ubiquitin-fold protein conjugation > ubiquitin conjugation (ubiquitylation) > ubiquitin-ligase E3 activities > RING-domain E3 ligase activities > RING-C2-class E3 ligase (2); Protein homeostasis > ubiquitin-proteasome system > ubiquitin-fold protein conjugation > ubiquitin conjugation (ubiquitylation) > ubiquitin-ligase E3 activities > RING-domain E3 ligase activities > E3 ubiquitin ligase (LOG2/LUL) (2); Protein homeostasis > ubiquitin-proteasome system > ubiquitin-fold protein conjugation > ubiquitin conjugation (ubiquitylation) > ubiquitin-ligase E3 activities > RING-domain E3 ligase activities > RING-HC-class E3 ligase (24); Protein homeostasis > ubiquitin-proteasome system > ubiquitin-fold protein conjugation > ubiquitin conjugation (ubiquitylation) > ubiquitin-ligase E3 activities > RING-domain E3 ligase activities > RING-H2-class ligase activities (78); Protein homeostasis > ubiquitin-proteasome system > ubiquitin-fold protein conjugation > ubiquitin conjugation (ubiquitylation) > ubiquitin-ligase E3 activities > RING-domain E3 ligase activities > RING-v-class E3 ligase (9); Protein homeostasis > ubiquitin-proteasome system > ubiquitin-fold protein conjugation > ubiquitin conjugation (ubiquitylation) > ubiquitin-ligase E3 activities > RING-domain E3 ligase activities > E3 ubiquitin ligase (SINA) (4); Protein homeostasis > ubiquitin-proteasome system > ubiquitin-fold protein conjugation > ubiquitin conjugation (ubiquitylation) > ubiquitin-ligase E3 activities > RING-domain E3 ligase activities > E3 ubiquitin ligase (DA2) (1); Protein homeostasis > ubiquitin-proteasome system > ubiquitin-fold protein conjugation > ubiquitin conjugation (ubiquitylation) > ubiquitin-ligase E3 activities > RING-domain E3 ligase activities > E3 ubiquitin ligase (PIR) (3); Protein homeostasis > ubiquitin-proteasome system > ubiquitin-fold protein conjugation > ubiquitin conjugation (ubiquitylation) > ubiquitin-ligase E3 activities > RING-domain E3 ligase activities > E3 ubiquitin ligase (FLY) (1)
